A KEGG organism pathway
Organism: Paraconexibacter antarcticus (Prokaryotes > Bacteria > Actinomycetota > Paraconexibacter)
Derived from the reference map by orthology, which does not show that the pathway is active here.

Reactions
  L-Glutamate => gamma-L-Glutamyl-L-cysteine. ATP + L-Glutamate + L-Cysteine <=> ADP + Orthophosphate + gamma-L-Glutamyl-L-cysteine (R00894, EC 6.3.2.2). Catalysed by glutamate---cysteine ligase / carboxylate-amine ligase: NBH00_14120, NBH00_18920.
  Glutathione => Cys-Gly + L-Glutamate. Glutathione + H2O <=> Cys-Gly + L-Glutamate (R00494, EC 3.4.19.13). Catalysed by gamma-glutamyltranspeptidase / glutathione hydrolase: NBH00_09730.
  Cys-Gly => Glycine + L-Cysteine. Cys-Gly + H2O <=> L-Cysteine + Glycine (R00899, EC 3.4.11.1). Catalysed by leucyl aminopeptidase: NBH00_09830.
  Glutathione + L-Amino acid => (5-L-Glutamyl)-L-amino acid + Cys-Gly. Glutathione + L-Amino acid <=> Cys-Gly + (5-L-Glutamyl)-L-amino acid (R01262, EC 2.3.2.2). Catalysed by gamma-glutamyltranspeptidase / glutathione hydrolase: NBH00_09730.
  RX + Glutathione => R-S-Glutathione. RX + Glutathione <=> Halide + R-S-Glutathione (R03522, EC 2.5.1.18). Catalysed by glutathione S-transferase: NBH00_19645, NBH00_20195, NBH00_04670, NBH00_06285, NBH00_06340, NBH00_06760.
  R-S-Glutathione => R-S-Cysteinylglycine + L-Glutamate. R-S-Glutathione + H2O <=> R-S-Cysteinylglycine + L-Glutamate (R03916, EC 2.3.2.2). Catalysed by gamma-glutamyltranspeptidase / glutathione hydrolase: NBH00_09730.
  R-S-Cysteinylglycine => S-Substituted L-cysteine + Glycine. R-S-Cysteinylglycine + H2O <=> S-Substituted L-cysteine + Glycine (R04951, EC 3.4.11.1). Catalysed by leucyl aminopeptidase: NBH00_09830.
  NADP+ => NADPH. Isocitrate + NADP+ <=> 2-Oxoglutarate + CO2 + NADPH + H+ (R00267, EC 1.1.1.42). Catalysed by isocitrate dehydrogenase: NBH00_19270.
  NADP+ => NADPH. 6-Phospho-D-gluconate + NADP+ <=> D-Ribulose 5-phosphate + CO2 + NADPH + H+ (R01528, EC 1.1.1.44). Catalysed by 6-phosphogluconate dehydrogenase: gnd (NBH00_09535).
  NADP+ => NADPH. beta-D-Glucose 6-phosphate + NADP+ <=> D-Glucono-1,5-lactone 6-phosphate + NADPH + H+ (R02736, EC 1.1.1.363, 1.1.1.49). Catalysed by glucose-6-phosphate 1-dehydrogenase: zwf (NBH00_09530).

This pathway is Glutathione metabolism - Paraconexibacter antarcticus.
KEGG pathway parn00480
Class: Metabolism > Metabolism of other amino acids
